# Seita.1G284000 targets

Organism: Setaria italica
Source: PlantRegMap
Method: promoter scan with the factor's binding motif, no further support

Genes with the motif in their promoter (376):
Seita.1G005500, Seita.1G012200, Seita.1G017900, Seita.1G030500, Seita.1G032000, Seita.1G032700, Seita.1G039100, Seita.1G071500, Seita.1G092200, Seita.1G097100, Seita.1G102100, Seita.1G122400, Seita.1G142000, Seita.1G167000, Seita.1G195300, Seita.1G221500, Seita.1G234100, Seita.1G285100, Seita.1G307800, Seita.1G335100, Seita.1G335800, Seita.1G344500, Seita.1G348200, Seita.1G366900, Seita.1G369100,
Seita.2G000400, Seita.2G000700, Seita.2G017000, Seita.2G019200, Seita.2G022800, Seita.2G027600, Seita.2G040600, Seita.2G040700, Seita.2G040900, Seita.2G041000, Seita.2G041200, Seita.2G041300, Seita.2G042100, Seita.2G046400, Seita.2G054600, Seita.2G054800, Seita.2G056600, Seita.2G072600, Seita.2G086200, Seita.2G090600, Seita.2G108000, Seita.2G114700, Seita.2G115600, Seita.2G116100, Seita.2G118800,
Seita.2G119200, Seita.2G122300, Seita.2G122600, Seita.2G125400, Seita.2G125600, Seita.2G128100, Seita.2G128300, Seita.2G128800, Seita.2G136600, Seita.2G153100, Seita.2G160400, Seita.2G190200, Seita.2G198100, Seita.2G205100, Seita.2G218500, Seita.2G262600, Seita.2G267900, Seita.2G270700, Seita.2G283300, Seita.2G298000, Seita.2G307000, Seita.2G330200, Seita.2G348600, Seita.2G369000, Seita.2G375800,
Seita.2G394100, Seita.2G402000, Seita.2G404900, Seita.2G430200, Seita.2G437900, Seita.3G005000, Seita.3G006900, Seita.3G032200, Seita.3G033200, Seita.3G043500, Seita.3G050700, Seita.3G051300, Seita.3G067900, Seita.3G069700, Seita.3G075900, Seita.3G087700, Seita.3G095100, Seita.3G109000, Seita.3G129900, Seita.3G136600, Seita.3G141700, Seita.3G141800, Seita.3G150300, Seita.3G152200, Seita.3G156300,
Seita.3G162500, Seita.3G172300, Seita.3G185800, Seita.3G192600, Seita.3G202300, Seita.3G213100, Seita.3G235800, Seita.3G254700, Seita.3G261900, Seita.3G266200, Seita.3G272400, Seita.3G274900, Seita.3G279100, Seita.3G292500, Seita.3G294400, Seita.3G294600, Seita.3G294800, Seita.3G295800, Seita.3G303600, Seita.3G310300, Seita.3G313200, Seita.3G314300, Seita.3G317800, Seita.3G333400, Seita.3G336300,
Seita.3G336500, Seita.3G337700, Seita.3G340100, Seita.3G344500, Seita.3G346100, Seita.3G352800, Seita.3G375500, Seita.3G392200, Seita.3G403900, Seita.4G028600, Seita.4G036000, Seita.4G044700, Seita.4G046100, Seita.4G047800, Seita.4G052000, Seita.4G067400, Seita.4G071200, Seita.4G087400, Seita.4G102800, Seita.4G113900, Seita.4G130300, Seita.4G132500, Seita.4G134600, Seita.4G137500, Seita.4G154300,
Seita.4G156800, Seita.4G202400, Seita.4G202500, Seita.4G206100, Seita.4G212500, Seita.4G214400, Seita.4G221700, Seita.4G238300, Seita.4G248500, Seita.4G265200, Seita.4G283800, Seita.4G285700, Seita.4G291100, Seita.5G001000, Seita.5G007100, Seita.5G016400, Seita.5G049100, Seita.5G077800, Seita.5G080700, Seita.5G090000, Seita.5G112200, Seita.5G112300, Seita.5G113500, Seita.5G124800, Seita.5G125200,
Seita.5G129200, Seita.5G146100, Seita.5G150200, Seita.5G150500, Seita.5G150700, Seita.5G173300, Seita.5G181500, Seita.5G195900, Seita.5G203700, Seita.5G208400, Seita.5G212000, Seita.5G215900, Seita.5G220200, Seita.5G224700, Seita.5G252800, Seita.5G269500, Seita.5G269800, Seita.5G269900, Seita.5G278400, Seita.5G293600, Seita.5G306300, Seita.5G306400, Seita.5G308600, Seita.5G308900, Seita.5G319800,
Seita.5G361000, Seita.5G367200, Seita.5G411000, Seita.5G419600, Seita.5G426700, Seita.5G433300, Seita.5G442900, Seita.5G449500, Seita.5G454300, Seita.5G456300, Seita.6G001600, Seita.6G001800, Seita.6G010800, Seita.6G018000, Seita.6G024300, Seita.6G034800, Seita.6G043000, Seita.6G062000, Seita.6G067600, Seita.6G067700, Seita.6G085300, Seita.6G090300, Seita.6G091700, Seita.6G096400, Seita.6G098900,
Seita.6G125800, Seita.6G126300, Seita.6G130800, Seita.6G139200, Seita.6G145600, Seita.6G147800, Seita.6G153600, Seita.6G159200, Seita.6G159700, Seita.6G163300, Seita.6G201000, Seita.6G233700, Seita.6G240700, Seita.6G244000, Seita.6G246200, Seita.6G248400, Seita.7G008800, Seita.7G013500, Seita.7G037300, Seita.7G037400, Seita.7G037900, Seita.7G043500, Seita.7G052800, Seita.7G055300, Seita.7G055600,
Seita.7G056400, Seita.7G057200, Seita.7G061400, Seita.7G064400, Seita.7G067800, Seita.7G090000, Seita.7G091400, Seita.7G093400, Seita.7G103500, Seita.7G113000, Seita.7G118200, Seita.7G136300, Seita.7G142400, Seita.7G150500, Seita.7G158200, Seita.7G176600, Seita.7G186900, Seita.7G196100, Seita.7G203200, Seita.7G204900, Seita.7G208300, Seita.7G218300, Seita.7G221500, Seita.7G226800, Seita.7G242600,
Seita.7G245000, Seita.7G246600, Seita.7G252000, Seita.7G267800, Seita.7G270100, Seita.7G287800, Seita.7G305400, Seita.7G315800, Seita.7G320800, Seita.7G321100, Seita.8G008900, Seita.8G030800, Seita.8G036100, Seita.8G044700, Seita.8G054200, Seita.8G066000, Seita.8G066400, Seita.8G074800, Seita.8G087700, Seita.8G090200, Seita.8G120200, Seita.8G120700, Seita.8G146600, Seita.8G148100, Seita.8G178400,
Seita.8G184200, Seita.8G192600, Seita.8G193500, Seita.8G200600, Seita.8G211000, Seita.8G216300, Seita.8G217600, Seita.8G235200, Seita.8G241100, Seita.8G247300, Seita.9G002900, Seita.9G016800, Seita.9G019500, Seita.9G019600, Seita.9G036800, Seita.9G047000, Seita.9G057200, Seita.9G063300, Seita.9G070000, Seita.9G083300, Seita.9G085400, Seita.9G103700, Seita.9G103900, Seita.9G104400, Seita.9G120700,
Seita.9G121000, Seita.9G125300, Seita.9G127100, Seita.9G155900, Seita.9G188200, Seita.9G205200, Seita.9G239600, Seita.9G253500, Seita.9G269700, Seita.9G279800, Seita.9G281500, Seita.9G281600, Seita.9G285600, Seita.9G290100, Seita.9G290400, Seita.9G295700, Seita.9G297100, Seita.9G297200, Seita.9G307100, Seita.9G308900, Seita.9G332300, Seita.9G341100, Seita.9G354500, Seita.9G360700, Seita.9G362100,
Seita.9G366700, Seita.9G372300, Seita.9G374200, Seita.9G381900, Seita.9G390600, Seita.9G407300, Seita.9G408900, Seita.9G415000, Seita.9G449500, Seita.9G462100, Seita.9G465000, Seita.9G471400, Seita.9G501300, Seita.9G511400, Seita.9G534900, Seita.9G544500, Seita.9G549300, Seita.9G555000, Seita.9G558200, Seita.9G570600, Seita.9G575800, Seita.9G575900, Seita.J003200, Seita.J004200, Seita.J012000,
Seita.J022200
